Protein homeostasis > ubiquitin-proteasome system > ubiquitin-fold protein conjugation > Cullin-based ubiquitylation complexes > CUL3-BTB E3 ubiquitin ligase complexes
Populus trichocarpa, MapMan bin assignment (PLAZA 5.0)

Identifier: 19.2.2.8.2
Parent bin: Protein homeostasis > ubiquitin-proteasome system > ubiquitin-fold protein conjugation > Cullin-based ubiquitylation complexes
Child terms with annotated genes: Protein homeostasis > ubiquitin-proteasome system > ubiquitin-fold protein conjugation > Cullin-based ubiquitylation complexes > CUL3-BTB E3 ubiquitin ligase complexes > scaffold component CUL3 (2); Protein homeostasis > ubiquitin-proteasome system > ubiquitin-fold protein conjugation > Cullin-based ubiquitylation complexes > CUL3-BTB E3 ubiquitin ligase complexes > BTB/POZ substrate adaptor activities (35)

Protein homeostasis > ubiquitin-proteasome system > ubiquitin-fold protein conjugation > Cullin-based ubiquitylation complexes > CUL3-BTB E3 ubiquitin ligase complexes > scaffold component CUL3 (2):
- LOC7474232 (cullin-3A)
- LOC7471494 (cullin-3A)

Protein homeostasis > ubiquitin-proteasome system > ubiquitin-fold protein conjugation > Cullin-based ubiquitylation complexes > CUL3-BTB E3 ubiquitin ligase complexes > BTB/POZ substrate adaptor activities (35):
LOC7486316, LOC7469159, LOC7459947, LOC7492951, LOC7457961, LOC7471139, LOC18098043, LOC7458122, LOC7458219, LOC7457376, LOC7479279, LOC7469182, LOC7467853, LOC7489767, LOC7468689, LOC7485049, LOC18101721, LOC7463153, LOC7467565, LOC7453816, LOC7457652, LOC7458421, LOC7484590, LOC7465067, LOC7460684,
LOC7494130, LOC7478592, LOC7469629, LOC18111316, LOC18109700, LOC18101109, LOC7475930, LOC18101131, LOC7472513, LOC18104217
